Organism: Rhizopus azygosporus. Proteins placed by automatic annotation (unreviewed entries).

Sub-pathway: XMP from IMP
Step 1 of 1: IMP dehydrogenase (EC 1.1.1.205). Genes: IMD1 (CU097_007878, A0A367JLP3)
  IMP + NAD(+) + H2O = XMP + NADH + H(+) [RHEA:11708]

Pathway: XMP biosynthesis via de novo pathway (purine metabolism) in Rhizopus azygosporus.
